Phytohormone action > jasmonic acid > biosynthesis > acyl-CoA thioesterase (ACH)
Musa acuminata, MapMan bin assignment (PLAZA 5.0)

Identifier: 11.7.1.9
Parent bin: Phytohormone action > jasmonic acid > biosynthesis

Genes assigned to this bin (2):
- Ma08_g11220
- Ma09_g20230
